A KEGG organism pathway
Organism: Lynx rufus (bobcat) (Eukaryotes > Animals > Mammals > Carnivora)
Derived from the reference map by orthology, which does not show that the pathway is active here.

Interactions and regulation (reference wiring, genes placed by orthology):
- Saccharin sodium anhydrous/Acesulfame potassium (NF)/Cyclamate activates TAS1R3.
- TAS1R3 activates GNAT3/GNB3/GNG13.
- GNAT3/GNB3/GNG13 activates PLCB4 group (PLCB4, PLCB1, PLCB3, PLCB2) and PDE1B/PDE1A/PDE1C.
- PLCB4 group activates D-myo-Inositol 1,4,5-trisphosphate.
- D-myo-Inositol 1,4,5-trisphosphate activates ITPR3.
- Sucrose/D-Fructose/D-Glucose activates TAS1R3.
- D-Phenylalanine/D-Alanine/D-Serine activates TAS1R3.
- ADCY4/ADCY6/ADCY8 activates 3',5'-Cyclic AMP.
- 3',5'-Cyclic AMP activates PRKACB/PRKACA.
- Calcium cation activates TRPM5.
- GMP activates GRM1/GRM4 and TAS1R3.
- TAS1R3 activates GNAT3/GNB3/GNG13.
- IMP activates GRM1/GRM4 and TAS1R3.
- L-Glutamate activates GRM1/GRM4 and TAS1R3.
- Acetylcholine activates CHRM3.
- ATP activates P2RX2, P2RX3, P2RY1 and P2RY4.
- Hydrochloric acid activates PKD2L1.
- Citrate activates PKD2L1.
- (S)-Malate activates PKD2L1.
- 4-Aminobutanoate activates GABBR2/GABBR1 and GABRA6.
- Serotonin activates HTR1D/HTR1A.

Genes:
- ENTPD2 (124522320): adenosinetriphosphatase [K01509; EC 3.6.1.-]
- CHRM3 (124518672): muscarinic acetylcholine receptor M3 [K04131]
- HTR1D (124516600): 5-hydroxytryptamine receptor 1D [K04153]
- HTR1A (124517639): 5-hydroxytryptamine receptor 1A [K04153]
- P2RY1 (124526653): P2Y purinoceptor 1 [K04270]
- P2RY4 (124521528): P2Y purinoceptor 4 [K04271]
- CACNA1A (124523140): voltage-dependent calcium channel P/Q type alpha-1A [K04344]
- PRKACB (124514583): cAMP-dependent protein kinase catalytic subunit beta isoform X1 [K04345; EC 2.7.11.11]
- PRKACA (124524048): cAMP-dependent protein kinase catalytic subunit alpha isoform X1 [K04345; EC 2.7.11.11]
- GNG13 (124525585): guanine nucleotide-binding protein G(I)/G(S)/G(O) subunit gamma-13 [K04547]
- GRM1 (124528740): metabotropic glutamate receptor 1 [K04603]
- GRM4 (124528767): metabotropic glutamate receptor 4 [K04607]
- GABBR2 (124502272): gamma-aminobutyric acid type B receptor subunit 2 [K04615]
- GABBR1 (124528989): gamma-aminobutyric acid type B receptor subunit 1 [K04615]
- TAS1R3 (124514971): taste receptor type 1 member 3 [K04626]
- SCNN1A (124502224): amiloride-sensitive sodium channel subunit alpha [K04824]
- SCNN1B (124518010): amiloride-sensitive sodium channel subunit beta [K04825]
- SCNN1G (124518031): amiloride-sensitive sodium channel subunit gamma [K04827]
- ASIC2 (124513599): acid-sensing ion channel 2 [K04828]
- 124515213: voltage-gated sodium channel type II alpha [K04834]
- 124515211: voltage-gated sodium channel type III alpha [K04836]
- SCN9A (124515214): voltage-gated sodium channel type IX alpha [K04841]
- CACNA1C (124501399): voltage-dependent calcium channel L type alpha-1C [K04850]
- KCNK5 (124528834): potassium channel subfamily K member 5 [K04916]
- HCN4 (124508025): hyperpolarization activated cyclic nucleotide-gated potassium channel 4 [K04957]
- ITPR3 (124528059): inositol 1,4,5-triphosphate receptor type 3 [K04960]
- TRPM5 (124527889): transient receptor potential cation channel subfamily M member 5 [K04980]
- PKD2L1 (124507061): polycystin 2L1 [K04990]
- GABRA6 (124507043): gamma-aminobutyric acid receptor subunit alpha-6 [K05175]
- P2RX2 (124527817): P2X purinoceptor 2 [K05216]
- P2RX3 (124506233): P2X purinoceptor 3 [K05217]
- PLCB4 (124503791): phosphatidylinositol phospholipase C, beta [K05858; EC 3.1.4.11]
- PLCB1 (124503878): phosphatidylinositol phospholipase C, beta [K05858; EC 3.1.4.11]
- PLCB3 (124505119): phosphatidylinositol phospholipase C, beta [K05858; EC 3.1.4.11]
- PLCB2 (124508712): phosphatidylinositol phospholipase C, beta [K05858; EC 3.1.4.11]
- GNB3 (124502071): guanine nucleotide-binding protein G(I)/G(S)/G(T) subunit beta-3 [K07825]
- ADCY4 (124508863): adenylate cyclase 4 [K08044; EC 4.6.1.1]
- ADCY6 (124501854): adenylate cyclase 6 [K08046; EC 4.6.1.1]
- ADCY8 (124507481): adenylate cyclase 8 [K08048; EC 4.6.1.1]
- TAS2R40 (124524194): LOW QUALITY PROTEIN: taste receptor type 2 member 40-like [K08474]
- PDE1B (124502352): calcium/calmodulin-dependent 3',5'-cyclic nucleotide phosphodiesterase [K13755; EC 3.1.4.17]
- PDE1A (124515630): calcium/calmodulin-dependent 3',5'-cyclic nucleotide phosphodiesterase [K13755; EC 3.1.4.17]
- PDE1C (124523447): calcium/calmodulin-dependent 3',5'-cyclic nucleotide phosphodiesterase [K13755; EC 3.1.4.17]
- GNAT3 (124524359): guanine nucleotide-binding protein G(t) subunit alpha 3 [K19729]

Name of this pathway: Taste transduction - Lynx rufus (bobcat)
KEGG pathway lruf04742
Class: Organismal Systems > Sensory system

Five basic tastes are recognized by humans and most other animals - bitter, sweet, sour, salty and umami. In vertebrates, taste stimuli are detected by taste receptor cells (TRCs). At least three distinct cell types are found in mammalian taste buds : type I cells, type II cells, and type III cells. Type I cells express epithelial sodium channel (ENaC) and are considered to be the major mediator of perception of low salt. In type II cells, transduction of bitter, sweet and umami is mediated by a canonical PLC-beta/IP3-signaling cascade, which culminates in the opening of the TRPM5 ion channel. This produces a depolarization that may allow CALMH1 channels to open and release ATP, which serves as a neurotransmitter to activate closely associated nerve afferents expressing P2X2, P2X3 receptors and adjacent type III cells expressing P2Y4 receptors. Type II taste cells also secrete acetylcholine (ACh) that appears to stimulate muscarinic receptors, specifically M3, on the same or neighboring Type II cells. This muscarinic feedback augments taste-evoked release of ATP. In type III cells, sour taste is initiated when protons enter through apically located proton-selective ion channels: polycystic kidney disease 2-like 1 protein (PKD2L1) and polycystic kidney disease 1-like 3 protein (PKD1L3) channels. Weak acids may also activate sour cells by penetrating the cell membrane and leading to closure of resting K+ channels and membrane depolarization. Further, voltage-gated Ca2+ channels are activated and release vesicular serotonin (5-HT), norepinephrine (NE) and gamma-aminobutyric acid (GABA). 5-HT and GABA provide negative paracrine feedback onto receptor cells by activating 5-HT1A and GABAA, GABAB receptors, respectively. 5-HT also functions as a transmitter between presynaptic cells and the sensory afferent.
